Glycolysis in Vibrio alginolyticus NBRC 15630 = ATCC 17749

Class: Carbohydrate degradation. Proteins placed by automatic annotation (unreviewed entries).

Sub-pathway: D-glyceraldehyde 3-phosphate and glycerone phosphate from D-glucose
Step 2 of 4: glucose-6-phosphate isomerase (EC 5.3.1.9). Genes: pgi (N646_1826, A0A2I3CBK4)
  alpha-D-glucose 6-phosphate = beta-D-fructose 6-phosphate [RHEA:11816]
Step 3 of 4: 6-phosphofructokinase (EC 2.7.1.11). Genes: pfkA (N646_1943, A0A2I3CCA7)
  beta-D-fructose 6-phosphate + ATP = beta-D-fructose 1,6-bisphosphate + ADP + H(+) [RHEA:16109]
Step 4 of 4: fructose-bisphosphate aldolase (EC 4.1.2.13). Genes: N646_1689 (A0A2I3CA07)
  beta-D-fructose 1,6-bisphosphate = D-glyceraldehyde 3-phosphate + dihydroxyacetone phosphate [RHEA:14729]

Sub-pathway: D-glyceraldehyde 3-phosphate from glycerone phosphate
Step 1 of 1: triose-phosphate isomerase (EC 5.3.1.1). Genes: tpiA (N646_2429, A0A2I3CDY2)
  D-glyceraldehyde 3-phosphate = dihydroxyacetone phosphate [RHEA:18585]

Sub-pathway: pyruvate from D-glyceraldehyde 3-phosphate
Step 2 of 5: phosphoglycerate kinase (EC 2.7.2.3). Genes: pgk (N646_1690, A0A2I3CB19)
  (2R)-3-phosphoglycerate + ATP = (2R)-3-phospho-glyceroyl phosphate + ADP [RHEA:14801]
Step 3 of 5: phosphoglycerate mutase (2,3-diphosphoglycerate-dependent) (EC 5.4.2.11); phosphoglycerate mutase (2,3-diphosphoglycerate-independent) (EC 5.4.2.12). Genes: gpmI (N646_1919, A0A2I3CBU1)
  (2R)-2-phosphoglycerate = (2R)-3-phosphoglycerate [RHEA:15901]
Step 4 of 5: phosphopyruvate hydratase (EC 4.2.1.11). Genes: eno (N646_1655, A0A2I3C9D0)
  (2R)-2-phosphoglycerate = phosphoenolpyruvate + H2O [RHEA:10164]
Step 5 of 5: pyruvate kinase (EC 2.7.1.40). Genes: N646_1116 (A0A2I3C705), N646_2545 (A0A2I3CE85)
  pyruvate + ATP = phosphoenolpyruvate + ADP + H(+) [RHEA:18157]
